Lipoprotein biosynthesis (signal peptide cleavage) in Mucilaginibacter paludis DSM 18603

Class: Protein modification. Proteins placed by automatic annotation (unreviewed entries).

Other members. Genes: lspA (Mucpa_3807, H1Y2C3)
